Nitrogen metabolism - Sphingopyxis sp. J-6
KEGG pathway spjj00910
Organism: Sphingopyxis sp. J-6 (Prokaryotes > Bacteria > Alphaproteobacteria > Sphingopyxis)
The steps and any description are KEGG's general ones. This genome's genes are matched to them by orthology.
Class: Metabolism > Energy metabolism

The biological process of the nitrogen cycle is a complex interplay among different microorganisms catalyzing different reactions, where nitrogen is found in various oxidation states ranging from +5 in nitrate to -3 in ammonia. The core nitrogen cycle involves four reduction pathways and two oxidation pathways. Nitrogen fixation is the process of reducing atmospheric molecular nitrogen to ammonia, a biologically useful reduced form incorporated into amino acids and other vital compounds. The ability of fixing atmospheric nitrogen by the nitrogenase enzyme complex is present in restricted prokaryotes (diazotrophs). The other reduction pathways are assimilatory nitrate reduction and dissimilatory nitrate reduction both for conversion to ammonia, and denitrification. Denitrification is a respiration in which nitrate or nitrite is reduced as a terminal electron acceptor under low oxygen or anoxic conditions, producing gaseous nitrogen compounds (N2, NO and N2O) to the atmosphere. The two oxidation pathways are nitrification and anaerobic ammonium oxidation (anammox). Nitrification is the oxidation of ammonia (NH3) with oxygen into nitrite followed by the oxidation of nitrite into nitrate. The first step is performed by ammonia-oxidizing microorganisms (e.g., Nitrosomonas and Nitrosococcus) and the second step by nitrite-oxidizing microorganisms (e.g., Nitrobacter). Anammox is a biochemical process of oxidizing ammonium (NH4+) into dinitrogen gas (N2) using nitrite as an electron acceptor. It occurs in the anammoxosome, a membrane bound compartment inside the cytoplasm, of anammox bacteria (e.g., Planctomycetes).

Assimilatory nitrate reduction, nitrate => ammonia (module M00531, complete in this genome)
Step 1: Nitrate <=> Nitrite. Nitrite + Acceptor + H2O <=> Nitrate + Reduced acceptor (R00798, EC 1.7.99.-). Catalysed by assimilatory nitrate reductase catalytic subunit: V6U71_06010.
Step 2: Nitrite => Ammonia. Ammonia + 3 NAD+ + 2 H2O <=> Nitrite + 3 NADH + 3 H+ (R00787, EC 1.7.1.4). Catalysed by nitrite reductase [NAD(P)H] small subunit: nirD (V6U71_06015); nitrite reductase [NAD(P)H] large subunit: nirB (V6U71_06020). Alternatively: Ammonia + 3 NADP+ + 2 H2O <=> Nitrite + 3 NADPH + 3 H+ (R00789, EC 1.7.1.4). Catalysed by nitrite reductase [NAD(P)H] small subunit: nirD; nitrite reductase [NAD(P)H] large subunit: nirB.

Further reactions
Ammonia => L-Glutamine. ATP + L-Glutamate + Ammonia <=> ADP + Orthophosphate + L-Glutamine (R00253, EC 6.3.1.2). Catalysed by glutamine synthetase: V6U71_08275, V6U71_08290, glnA (V6U71_16775).
L-Glutamate <=> Ammonia. L-Glutamate + NAD+ + H2O <=> 2-Oxoglutarate + Ammonia + NADH + H+ (R00243, EC 1.4.1.2). Catalysed by glutamate dehydrogenase: V6U71_18120.
L-Glutamate <=> Ammonia. L-Glutamate + NADP+ + H2O <=> 2-Oxoglutarate + Ammonia + NADPH + H+ (R00248, EC 1.4.1.13, 1.4.1.4). Catalysed by glutamate dehydrogenase (NADP+): gdhA (V6U71_18715); glutamate synthase (NADPH) large chain: gltB (V6U71_04390); glutamate synthase (NADPH) small chain: V6U71_04400.
L-Glutamine => L-Glutamate. 2 L-Glutamate + NADP+ <=> L-Glutamine + 2-Oxoglutarate + NADPH + H+ (R00114, EC 1.4.1.13). Catalysed by glutamate synthase (NADPH) large chain: gltB; glutamate synthase (NADPH) small chain: V6U71_04400.
CO2 => HCO3-. HCO3- + H+ <=> CO2 + H2O (R10092, EC 4.2.1.1). Catalysed by carbonic anhydrase: V6U71_09900.
2-Nitropropane => Nitrite. Ethylnitronate + Oxygen + Reduced FMN <=> Acetaldehyde + Nitrite + FMN + H2O (R00025, EC 1.13.12.16). Catalysed by nitronate monooxygenase: V6U71_06440, V6U71_09190, V6U71_10985.
Nitrile => Ammonia. Nitrile + 2 H2O <=> Carboxylate + Ammonia (R00540, EC 3.5.5.1). Catalysed by nitrilase: V6U71_07180.

Other genes on the map
V6U71_06030: nitrate/nitrite transporter [K02575]

Modules complete in this genome
Assimilatory nitrate reduction, nitrate => ammonia (M00531)
